Alanine, aspartate and glutamate metabolism - Actinomyces timonensis
KEGG pathway atin00250
Organism: Actinomyces timonensis (Prokaryotes > Bacteria > Actinomycetota > Actinomyces)
Projected from a reference pathway through KEGG orthologs, so not all of it need apply to this organism.
Only part of this genome's gene assignments is listed here.
Class: Metabolism > Amino acid metabolism

[Reactions]
- L-Aspartate => Fumarate. L-Aspartate <=> Fumarate + Ammonia (R00490, EC 4.3.1.1). Catalysed by aspartate ammonia-lyase: aspA (ABXS69_06785).
